beta-Alanine metabolism - Pandoraea norimbergensis
KEGG pathway pnr00410
Organism: Pandoraea norimbergensis (Prokaryotes > Bacteria > Betaproteobacteria > Pandoraea)
Genes are placed on KEGG's reference pathway by orthology. The organism may not use every step.
Class: Metabolism > Metabolism of other amino acids

Reactions
  Propenoyl-CoA <=> 3-Hydroxypropionyl-CoA. 3-Hydroxypropionyl-CoA <=> Propenoyl-CoA + H2O (R03045, EC 4.2.1.17). Catalysed by enoyl-CoA hydratase: AT302_05370.
  3-Oxopropanoate => Acetyl-CoA. 3-Oxopropanoate + CoA + NAD+ <=> Acetyl-CoA + CO2 + NADH + H+ (R00705, EC 1.2.1.18, 1.2.1.27). Catalysed by malonate-semialdehyde dehydrogenase (acetylating) / methylmalonate-semialdehyde dehydrogenase: AT302_09590, AT302_07860, AT302_04140.
  3-Oxopropanoate => Acetyl-CoA. 3-Oxopropanoate + CoA + NADP+ <=> Acetyl-CoA + CO2 + NADPH + H+ (R00706, EC 1.2.1.18). Catalysed by malonate-semialdehyde dehydrogenase (acetylating) / methylmalonate-semialdehyde dehydrogenase: AT302_09590, AT302_07860, AT302_04140.
  3-Oxopropanoate <=> beta-Alanine. L-Alanine + 3-Oxopropanoate <=> Pyruvate + beta-Alanine (R00907, EC 2.6.1.18). Catalysed by beta-alanine--pyruvate transaminase: AT302_09585.
  beta-Alanine => Pantothenate. ATP + (R)-Pantoate + beta-Alanine <=> AMP + Diphosphate + Pantothenate (R02473, EC 6.3.2.1). Catalysed by pantoate--beta-alanine ligase: AT302_00610.
  L-Aspartate => beta-Alanine. L-Aspartate <=> beta-Alanine + CO2 (R00489, EC 4.1.1.11). Catalysed by aspartate 1-decarboxylase: AT302_00615.
  Malonyl-CoA => Acetyl-CoA. Malonyl-CoA <=> Acetyl-CoA + CO2 (R00233, EC 4.1.1.9). Catalysed by malonyl-CoA decarboxylase: AT302_00865.
  5,6-Dihydrouracil <=> 3-Ureidopropionate. 5,6-Dihydrouracil + H2O <=> 3-Ureidopropionate (R02269, EC 3.5.2.2). Catalysed by dihydropyrimidinase: AT302_19825.
  3-Ureidopropionate <=> beta-Alanine. 3-Ureidopropionate + H2O <=> beta-Alanine + CO2 + Ammonia (R00905, EC 3.5.1.6). Catalysed by beta-ureidopropionase / N-carbamoyl-L-amino-acid hydrolase: AT302_08745, AT302_11475, AT302_25485, AT302_26985.
  3-Aminopropanal => beta-Alanine. 3-Aminopropanal + NAD+ + H2O <=> beta-Alanine + NADH + H+ (R00904, EC 1.2.1.3). Catalysed by aldehyde dehydrogenase (NAD+): AT302_21935, AT302_01220, AT302_00475, AT302_14985.
  4-Aminobutyraldehyde => 4-Aminobutanoate. 4-Aminobutyraldehyde + NAD+ + H2O <=> 4-Aminobutanoate + NADH + H+ (R02549, EC 1.2.1.3). Catalysed by aldehyde dehydrogenase (NAD+): AT302_21935, AT302_01220, AT302_00475, AT302_14985.
